One subsystem of EMBL GEMs Microlunatus phosphovorus NM 1, a genome-scale metabolic model of Microlunatus phosphovorus NM 1: 3 reactions and 5 genes.
The model file names no subsystems; reactions are grouped by the subsystem or pathway that their identifiers have in BiGG, VMH, KEGG or MetaCyc, so a group may be only a fragment of its pathway.

1. Acetyl-CoA synthase (propionate), EC 6.2.1.17
   ATP + Coenzyme A + Propionate (n-C3:0) → AMP + Propanoyl-CoA + Diphosphate  (cytosol)
   Genes: WP_013863105.1 or WP_013865827.1

2. Propionyl-CoA carboxylase, EC 6.4.1.3
   ATP + Bicarbonate + Propanoyl-CoA → ADP + H+ + (S)-Methylmalonyl-CoA + Phosphate  (cytosol)
   Genes: WP_013861909.1 and WP_013861913.1

3. (S)-Methylmalonate semialdehyde:NAD+ oxidoreductase (CoA-propanoylating), EC 1.2.1.27
   Coenzyme A + Nicotinamide adenine dinucleotide + (S)-Methylmalonate semialdehyde → CO2 + Nicotinamide adenine dinucleotide - reduced + Propanoyl-CoA  (cytosol)
   Genes: WP_013863290.1

Genes: WP_013863105.1, WP_013865827.1, WP_013863290.1, WP_013861909.1, WP_013861913.1

Subsystem: Propanoate metabolism